Dimethylallyl diphosphate biosynthesis in Wohlfahrtiimonas chitiniclastica SH04

Class: Isoprenoid biosynthesis. Proteins placed by automatic annotation (unreviewed entries).

Sub-pathway: dimethylallyl diphosphate from (2E)-4-hydroxy-3-methylbutenyl diphosphate
Step 1 of 1: 4-hydroxy-3-methylbut-2-enyl diphosphate reductase (EC 1.17.7.4). Genes: ispH (F387_00804, L8XZ26)
  dimethylallyl diphosphate + 2 oxidized [2Fe-2S]-[ferredoxin] + H2O = (2E)-4-hydroxy-3-methylbut-2-enyl diphosphate + 2 reduced [2Fe-2S]-[ferredoxin] + 2 H(+) [RHEA:24825]
  isopentenyl diphosphate + 2 oxidized [2Fe-2S]-[ferredoxin] + H2O = (2E)-4-hydroxy-3-methylbut-2-enyl diphosphate + 2 reduced [2Fe-2S]-[ferredoxin] + 2 H(+) [RHEA:24488]
